Chromatin organisation > post-translational histone modification > histone acetylation > NuA4 histone acetyltransferase complex > TINTIN module > methylation reader component MRG
Selaginella moellendorffii, MapMan bin assignment (PLAZA 5.0)

Identifier: 12.3.1.1.3.2
Parent bin: Chromatin organisation > post-translational histone modification > histone acetylation > NuA4 histone acetyltransferase complex > TINTIN module

Genes assigned to this bin (3):
- SMO358G0539
- SMO358G0104
- SMO119G0471
